# Lysine biosynthesis - Dyadobacter endophyticus
KEGG pathway dend00300
Organism: Dyadobacter endophyticus (Prokaryotes > Bacteria > Bacteroidota > Dyadobacter)
Projected from a reference pathway through KEGG orthologs, so not all of it need apply to this organism.
Only part of this genome's gene assignments is listed here.
Class: Metabolism > Amino acid metabolism

[Lysine biosynthesis, DAP aminotransferase pathway, aspartate => lysine (module M00527, complete in this genome)]
Step 1: L-Aspartate => 4-Phospho-L-aspartate. ATP + L-Aspartate <=> ADP + 4-Phospho-L-aspartate (R00480, EC 2.7.2.4). Catalysed by bifunctional aspartokinase / homoserine dehydrogenase 1: thrA (ACN9ML_18650).
Step 2: 4-Phospho-L-aspartate => L-Aspartate 4-semialdehyde. Reaction R02291.
Step 3: L-Aspartate 4-semialdehyde => (2S,4S)-4-Hydroxy-2,3,4,5-tetrahydrodipicolinate. Reaction R10147.
Step 4: (2S,4S)-4-Hydroxy-2,3,4,5-tetrahydrodipicolinate => 2,3,4,5-Tetrahydrodipicolinate. 2,3,4,5-Tetrahydrodipicolinate + NAD+ + H2O <=> (2S,4S)-4-Hydroxy-2,3,4,5-tetrahydrodipicolinate + NADH + H+ (R04198, EC 1.17.1.8). Catalysed by 4-hydroxy-tetrahydrodipicolinate reductase: dapB (ACN9ML_02515). Alternatively: 2,3,4,5-Tetrahydrodipicolinate + NADP+ + H2O <=> (2S,4S)-4-Hydroxy-2,3,4,5-tetrahydrodipicolinate + NADPH + H+ (R04199, EC 1.17.1.8). Catalysed by 4-hydroxy-tetrahydrodipicolinate reductase: dapB.
Step 5: 2,3,4,5-Tetrahydrodipicolinate <=> LL-2,6-Diaminoheptanedioate. Reaction R07613.
Step 6: LL-2,6-Diaminoheptanedioate <=> meso-2,6-Diaminoheptanedioate (R02735, EC 5.1.1.7). Catalysed by diaminopimelate epimerase: dapF (ACN9ML_28620).
Step 7: meso-2,6-Diaminoheptanedioate => L-Lysine. meso-2,6-Diaminoheptanedioate <=> L-Lysine + CO2 (R00451, EC 4.1.1.20). Catalysed by diaminopimelate decarboxylase: lysA (ACN9ML_17175).

[Further reactions]
* L-Homoserine <=> L-Aspartate 4-semialdehyde. L-Homoserine + NAD+ <=> L-Aspartate 4-semialdehyde + NADH + H+ (R01773, EC 1.1.1.3). Catalysed by bifunctional aspartokinase / homoserine dehydrogenase 1: thrA.
* L-Homoserine <=> L-Aspartate 4-semialdehyde. L-Homoserine + NADP+ <=> L-Aspartate 4-semialdehyde + NADPH + H+ (R01775, EC 1.1.1.3). Catalysed by bifunctional aspartokinase / homoserine dehydrogenase 1: thrA.

[Modules complete in this genome]
* Lysine biosynthesis, DAP aminotransferase pathway, aspartate => lysine (M00527)
